MapMan bin: DNA damage response > nucleotide excision repair (NER) > multi-functional TFIIh complex > core module > subunit TFB4
Species: Cenchrus purpureus
Database: MapMan bin assignment (PLAZA 5.0)
Identifier: 14.6.3.2.6
Parent bin: DNA damage response > nucleotide excision repair (NER) > multi-functional TFIIh complex > core module

Genes assigned to this bin (4):
GWHGAORA015144 GWHGAORA058166 GWHGAORA058133 GWHGAORA015119
